Organism: Davidia involucrata
Source: MapMan bin assignment (PLAZA 5.0)

Genes assigned to this bin (2):
- Dinv22301
- Dinv40713

MapMan bin: Vesicle trafficking > ER export trafficking > vesicle tethering > TRAPP-I tethering complex > component TRAPPC3/BET3
Identifier: 22.1.3.1.3
Parent bin: Vesicle trafficking > ER export trafficking > vesicle tethering > TRAPP-I tethering complex
